Protein translocation > chloroplast > outer envelope TOC translocation system > regulatory factor (Toc12)
Sequoiadendron giganteum, MapMan bin assignment (PLAZA 5.0)

Identifier: 23.1.2.5
Parent bin: Protein translocation > chloroplast > outer envelope TOC translocation system

Genes assigned to this bin (1):
- SEGI_25751
